D-ribose degradation in Salmonella bongori serovar 66:z41:- str. SA19983605

Class: Carbohydrate metabolism. Proteins placed by automatic annotation (unreviewed entries).

Sub-pathway: D-ribose 5-phosphate from beta-D-ribopyranose
Step 1 of 2: D-ribose pyranase (EC 5.4.99.62). Genes: rbsD (LFZ56_21770, A0A248KE97)
  beta-D-ribopyranose = beta-D-ribofuranose [RHEA:25432]
Step 2 of 2: ribokinase (EC 2.7.1.15). Genes: rbsK (LFZ56_01430, A0A248K4N3), rbsK (LFZ56_10305, A0A248K940), rbsK (LFZ56_11845, A0A248K9G9), rbsK (LFZ56_21750, A0A248KF32)
  D-ribose + ATP = D-ribose 5-phosphate + ADP + H(+) [RHEA:13697]
